Organism: Petunia axillaris
Source: MapMan bin assignment (PLAZA 5.0)

Genes assigned to this bin (1):
- Peaxi162Scf00463g00127

MapMan bin: RNA biosynthesis > RNA polymerase II-dependent transcription > transcription co-activation > MEDIATOR complex > middle module > component MED7
Identifier: 15.3.4.4.2.2
Parent bin: RNA biosynthesis > RNA polymerase II-dependent transcription > transcription co-activation > MEDIATOR complex > middle module
